Molybdopterin biosynthesis in Dechloromonas denitrificans

Class: Cofactor biosynthesis. Proteins placed by automatic annotation (unreviewed entries).

Member: molybdopterin synthase (EC 2.8.1.12). Genes: AT959_02630 (A0A133XM04)
  2 [molybdopterin-synthase sulfur-carrier protein]-C-terminal-Gly-aminoethanethioate + cyclic pyranopterin phosphate + H2O = molybdopterin + 2 [molybdopterin-synthase sulfur-carrier protein]-C-terminal Gly-Gly + 2 H(+) [RHEA:26333]
Member: molybdopterin adenylyltransferase (EC 2.7.7.75). Genes: mogA (AT959_04765, A0A133XLA0)
  molybdopterin + ATP + H(+) = adenylyl-molybdopterin + diphosphate [RHEA:31331]
Member: molybdopterin molybdotransferase (EC 2.10.1.1). Genes: AT959_16400 (A0A133XF26), AT959_12520 (A0A133XGW2)
  adenylyl-molybdopterin + molybdate = Mo-molybdopterin + AMP + H(+) [RHEA:35047]
Member: GTP 3',8-cyclase (EC 4.1.99.22). Genes: moaA (AT959_12725, A0A133XI40)
  GTP + AH2 + S-adenosyl-L-methionine = (8S)-3',8-cyclo-7,8-dihydroguanosine 5'-triphosphate + 5'-deoxyadenosine + L-methionine + A + H(+) [RHEA:49576]
Member: cyclic pyranopterin monophosphate synthase (EC 4.6.1.17). Genes: moaC (AT959_03920, A0A133XMN6)
  (8S)-3',8-cyclo-7,8-dihydroguanosine 5'-triphosphate = cyclic pyranopterin phosphate + diphosphate [RHEA:49580]
Other members. Genes: AT959_12515 (A0A133XGW4)
